Organism: Uria aalge. Proteins placed by automatic annotation (unreviewed entries).

Sub-pathway: selenocysteinyl-tRNA(Sec) from L-seryl-tRNA(Sec) (archaeal/eukaryal route)
Step 2 of 2: O-phospho-L-seryl-tRNA(Sec):L-selenocysteinyl-tRNA synthase (EC 2.9.1.2). Genes: Sepsecs (URIAAL_R06615, A0A7L3TTG0)
  O-phospho-L-seryl-tRNA(Sec) + selenophosphate + H2O = L-selenocysteinyl-tRNA(Sec) + 2 phosphate [RHEA:25041]

Pathway: selenocysteinyl-tRNA(Sec) biosynthesis (aminoacyl-trna biosynthesis) in Uria aalge.
